O-Antigen repeat unit biosynthesis - Vibrio antiquarius
KEGG pathway vex00542
Organism: Vibrio antiquarius (Prokaryotes > Bacteria > other Gammaproteobacteria > Vibrio)
Projected from a reference pathway through KEGG orthologs, so not all of it need apply to this organism.
Class: Metabolism > Glycan biosynthesis and metabolism

O-antigen is a repetitive glycan polymer synthesized as the most variable part in the lipopolysaccharide (LPS) biosynthesis (map00541). Structural diversity of O-antigen repeat units results from genetic diversity as summarized here for completely sequenced Escherichia coli genomes, many of which are for pathogenic strains.

Genes:
* VEA_001775: undecaprenyl-phosphate N-acetylglucosaminyl 1-phosphate transferase [K02851; EC 2.7.8.33, 2.7.8.35]
